# Homologous recombination - Radiobacillus kanasensis
KEGG pathway rax03440
Organism: Radiobacillus kanasensis (Prokaryotes > Bacteria > Bacilli > Radiobacillus)
Projected from a reference pathway through KEGG orthologs, so not all of it need apply to this organism.
Class: Genetic Information Processing > Replication and repair

## Genes
- recJ (KO561_11770): single-stranded-DNA-specific exonuclease RecJ [K07462; EC 3.1.-.-]
- ssb (KO561_19950): single-stranded DNA-binding protein [K03111]
- recF (KO561_00020): DNA replication/repair protein RecF [K03629]
- recO (KO561_11345): DNA repair protein RecO [K03584]
- recR (KO561_00190): recombination mediator RecR [K06187]
- recA (KO561_09265): recombinase RecA [K03553]
- polA (KO561_12395): DNA polymerase I [K02335; EC 2.7.7.7]
- ruvA (KO561_11840): Holliday junction branch migration protein RuvA [K03550]
- ruvB (KO561_11835): Holliday junction branch migration DNA helicase RuvB [K03551; EC 5.6.2.4]
- recG (KO561_08675): ATP-dependent DNA helicase RecG [K03655; EC 5.6.2.4]
- KO561_11690: ATP-dependent RecD-like DNA helicase [K03581; EC 3.1.11.5]
- dnaE (KO561_12475): DNA polymerase III subunit alpha [K02337; EC 2.7.7.7]
- KO561_09055: PolC-type DNA polymerase III [K03763; EC 2.7.7.7]
- dnaN (KO561_00010): DNA polymerase III subunit beta [K02338; EC 2.7.7.7]
- dnaX (KO561_00180): DNA polymerase III subunit gamma/tau [K02343; EC 2.7.7.7]
- holA (KO561_11495): DNA polymerase III subunit delta [K02340; EC 2.7.7.7]
- holB (KO561_20085): DNA polymerase III subunit delta' [K02341; EC 2.7.7.7]
- KO561_07600: 3'-5' exonuclease [K02342; EC 2.7.7.7]
- KO561_01390: 3'-5' exoribonuclease [K02342; EC 2.7.7.7]
- priA (KO561_08605): primosomal protein N' [K04066; EC 5.6.2.4]
